One subsystem of EMBL GEMs Corynebacterium lactis RW2 5, a genome-scale metabolic model of Corynebacterium lactis RW2 5: 8 reactions and 8 genes.
The model file names no subsystems; reactions are grouped by the subsystem or pathway that their identifiers have in BiGG, VMH, KEGG or MetaCyc, so a group may be only a fragment of its pathway.

1. Isocitrate lyase, EC 4.1.3.1
   Isocitrate → Glyoxylate + Succinate  (cytosol)
   Genes: WP_053411361.1

2. Malate synthase, EC 2.3.3.9
   Acetyl-CoA + Glyoxylate + H2O → CoA + H+ + L-Malate  (cytosol)
   Genes: WP_053411362.1

3. Malic enzyme (NAD), EC 1.1.1.39
   L-Malate + NAD+ → CO2 + NADH + Pyruvate  (cytosol)
   Genes: WP_053413339.1

4. Malic enzyme (NADP), EC 1.1.1.40
   L-Malate + NADP+ → CO2 + NADPH + Pyruvate  (cytosol)
   Genes: WP_053413339.1

5. Inorganic diphosphatase, EC 3.6.1.1
   H2O + Diphosphate → H+ + 2 Phosphate  (cytosol)
   Genes: WP_053412595.1 or WP_053412902.1 or WP_082313285.1

6. Inorganic triphosphatase, EC 3.6.1.25
   H2O + Inorganic triphosphate → H+ + Phosphate + Diphosphate  (cytosol)
   Genes: WP_053412595.1

7. Phosphoenolpyruvate carboxylase, EC 4.1.1.31
   CO2 + H2O + Phosphoenolpyruvate → H+ + Oxaloacetate + Phosphate  (cytosol)
   Genes: WP_082313536.1

8. Phosphoenolpyruvate carboxykinase, EC 4.1.1.49
   ATP + Oxaloacetate → ADP + CO2 + Phosphoenolpyruvate  (cytosol)
   Genes: WP_053413037.1

Genes: WP_053411361.1, WP_053411362.1, WP_053413339.1, WP_053412595.1, WP_053412902.1, WP_082313285.1, WP_082313536.1, WP_053413037.1

Subsystem: Anaplerotic Reactions